Butanoate metabolism - Thermotoga maritima MSB8
KEGG pathway tmw00650
Organism: Thermotoga maritima MSB8 (Prokaryotes > Bacteria > Thermotogota > Thermotoga)
The steps and any description are KEGG's general ones. This genome's genes are matched to them by orthology.
Class: Metabolism > Carbohydrate metabolism

Reactions
Pyruvate => (S)-2-Acetolactate. (S)-2-Acetolactate + CO2 <=> 2 Pyruvate (R00226, EC 2.2.1.6). Catalysed by acetolactate synthase I/II/III large subunit: THMA_0561; acetolactate synthase I/III small subunit: THMA_0562.
Pyruvate => Acetyl-CoA. 2 Reduced ferredoxin + Acetyl-CoA + CO2 + 2 H+ <=> 2 Oxidized ferredoxin + Pyruvate + CoA (R01196, EC 1.2.7.1, 1.2.7.11). Catalysed by pyruvate ferredoxin oxidoreductase alpha subunit: porA (THMA_0013); pyruvate ferredoxin oxidoreductase beta subunit: THMA_0014; pyruvate ferredoxin oxidoreductase delta subunit: THMA_0012; pyruvate ferredoxin oxidoreductase gamma subunit: THMA_0011; 2-oxoglutarate/2-oxoacid ferredoxin oxidoreductase subunit alpha: THMA_0900, THMA_1189, THMA_1801; 2-oxoglutarate/2-oxoacid ferredoxin oxidoreductase subunit beta: THMA_0411, THMA_1190, THMA_1802.
Butanoyl-CoA <=> Butanoylphosphate. Butanoyl-CoA + Orthophosphate <=> CoA + Butanoylphosphate (R01174, EC 2.3.1.19). Catalysed by phosphate butyryltransferase: THMA_1797.
Butanoic acid <=> Butanoylphosphate. ATP + Butanoic acid <=> ADP + Butanoylphosphate (R01688, EC 2.7.2.7). Catalysed by butyrate kinase: THMA_1796, THMA_1798.
Glutaconyl-1-CoA => Crotonoyl-CoA. Glutaconyl-1-CoA <=> Crotonoyl-CoA + CO2 (R03028, EC 1.3.8.6, 7.2.4.5). Catalysed by carboxybiotin decarboxylase: THMA_0902; glutaconyl-CoA/methylmalonyl-CoA decarboxylase subunit gamma: THMA_0733; glutaconyl-CoA/methylmalonyl-CoA decarboxylase subunit delta: THMA_0732.

Compounds on the reference map, across all species
Pyruvate; Acetyl-CoA; L-Glutamate; 2-Oxoglutarate; Succinate; Succinyl-CoA; Fumarate; Methanol; Butanoyl-CoA; Acetoacetate; Acetone; Succinate semialdehyde; Butanoic acid; Acetoacetyl-CoA; 4-Aminobutanoate; (S)-3-Hydroxy-3-methylglutaryl-CoA; (R)-Malate; Diacetyl; (R)-Acetoin; Crotonoyl-CoA; 4-Hydroxybutanoic acid; (R)-3-Hydroxybutanoate; (S)-3-Hydroxybutanoyl-CoA; Maleic acid; Butanal; (S)-Acetoin; Propan-2-ol; Vinylacetyl-CoA; Glutaconyl-1-CoA; Butanoylphosphate; 2-Hydroxyglutarate; (R,R)-Butane-2,3-diol; (S,S)-Butane-2,3-diol; 2-Hydroxyglutaryl-CoA; (R)-3-Hydroxybutanoyl-CoA; (R)-3-((R)-3-Hydroxybutanoyloxy)butanoate; (S)-2-Acetolactate; 1-Butanol; Poly-beta-hydroxybutyrate; 3-Butynoate; 3-Butyn-1-al; 3-Butyn-1-ol; 4-Hydroxybutyryl-CoA; Methyl acetate; meso-2,3-Butanediol; Propane; Butane

Related pathways
Glycolysis / Gluconeogenesis; Citrate cycle (TCA cycle); Alanine, aspartate and glutamate metabolism; Arginine and proline metabolism; Pyruvate metabolism; Vitamin B6 metabolism
